AGORA2 Lactobacillus rhamnosus ERR1203919: Squalene and cholesterol synthesis
Organism: Lactobacillus rhamnosus ERR1203919
5 reactions and 5 genes.
Reactions are grouped by the subsystem they have in other AGORA2 strains.

reaction | equation | compartment | EC | gene rule | PMID
Hydroxymethylglutaryl CoA synthase | CoA + H+ + Hydroxymethylglutaryl-CoA <-> Acetoacetyl-CoA + Acetyl-CoA + H2O | cytoplasm | 2.3.3.10 | ERR1203919.contigs.RAST.CDS.354 | -
Mevalonate Kinase (ATP) Cytosol | ATP + (R)-mevalonate -> (R)-5-phosphonatomevalonate(3-) + ADP + H+ | cytoplasm | - | ERR1203919.contigs.RAST.CDS.2408 | -
Phosphomevalonate Kinase, Cytosol | (R)-5-phosphonatomevalonate(3-) + ATP -> (R)-5-Diphosphomevalonate + ADP | cytoplasm | - | ERR1203919.contigs.RAST.CDS.1577 | -
Diphosphomevalonate Decarboxylase, Cytosol | (R)-5-Diphosphomevalonate + ATP -> ADP + CO2 + Isopentenyl diphosphate + phosphate | cytoplasm | - | ERR1203919.contigs.RAST.CDS.2409 | -
Isopentenyl-Diphosphate D-Isomerase | Isopentenyl diphosphate <-> Dimethylallyl diphosphate | cytoplasm | 5.3.3.2 | ERR1203919.contigs.RAST.CDS.2410 | -

Genes: ERR1203919.contigs.RAST.CDS.2409, ERR1203919.contigs.RAST.CDS.354, ERR1203919.contigs.RAST.CDS.2410, ERR1203919.contigs.RAST.CDS.2408, ERR1203919.contigs.RAST.CDS.1577